Starch and sucrose metabolism - Papilio machaon (common yellow swallowtail)
KEGG pathway pmac00500
Organism: Papilio machaon (common yellow swallowtail) (Eukaryotes > Animals > Insects > Lepidoptera)
The steps and any description are KEGG's general ones. This genome's genes are matched to them by orthology.
Class: Metabolism > Carbohydrate metabolism

Glycogen degradation, glycogen => glucose-6P (module M00855, complete in this genome):
(1) Starch => D-Glucose 1-phosphate. Starch + Orthophosphate <=> Amylose + D-Glucose 1-phosphate (R02111, EC 2.4.1.1). Catalysed by glycogen phosphorylase: Glyp (106715028); glycogen debranching enzyme: 106709834.
(2) D-Glucose 1-phosphate <=> D-Glucose 6-phosphate (R08639, EC 5.4.2.2). Catalysed by phosphoglucomutase: Pgm1 (106713149).

Glycogen biosynthesis, glucose-1P => glycogen/starch (module M00854, partly present):
(1) D-Glucose 1-phosphate => UDP-glucose. UTP + D-Glucose 1-phosphate <=> Diphosphate + UDP-glucose (R00289, EC 2.7.7.9). Catalysed by UTP--glucose-1-phosphate uridylyltransferase: UGP (106710402).
(2) UDP-glucose => Amylose. UDP-glucose + Amylose <=> UDP + Amylose (R00292, EC 2.4.1.11). Catalysed by glycogen synthase: GlyS (106716340).
(3) From the substrate of step 1: D-Glucose 1-phosphate => ADP-glucose. Reaction R00948. No gene is listed for this step.
(4) ADP-glucose => Amylose. Reaction R02421. No gene is listed for this step.
(5) Amylose <=> Starch (R02110, EC 2.4.1.18). Catalysed by 1,4-alpha-glucan branching enzyme: AGBE (106710256).

Further reactions:
  D-Glucose => D-Glucose 6-phosphate. ATP + D-Glucose <=> ADP + D-Glucose 6-phosphate (R00299, EC 2.7.1.1). Catalysed by hexokinase: 106707728, Hex-A (106714116).
  D-Glucose 6-phosphate => D-Glucose. D-Glucose 6-phosphate + H2O <=> D-Glucose + Orthophosphate (R00303, EC 3.1.3.9). Catalysed by glucose-6-phosphatase: G6P (106715232).
  alpha,alpha-Trehalose => D-Glucose. alpha,alpha-Trehalose + H2O <=> 2 D-Glucose (R00010, EC 3.2.1.28). Catalysed by alpha,alpha-trehalase: 106716664.
  D-Glucose 6-phosphate <=> D-Fructose 6-phosphate (R00771, EC 5.3.1.9). Catalysed by glucose-6-phosphate isomerase: Pgi (106718748).
  UDP-glucose + D-Glucose 6-phosphate => alpha,alpha'-Trehalose 6-phosphate. UDP-glucose + alpha-D-Glucose 6-phosphate <=> UDP + alpha,alpha'-Trehalose 6-phosphate (R02737, EC 2.4.1.15). Catalysed by trehalose 6-phosphate synthase/phosphatase: Tps1 (106712668).
  alpha,alpha'-Trehalose 6-phosphate => alpha,alpha-Trehalose. alpha,alpha'-Trehalose 6-phosphate + H2O <=> alpha,alpha-Trehalose + Orthophosphate (R02778, EC 3.1.3.12). Catalysed by trehalose 6-phosphate synthase/phosphatase: Tps1.
  Starch <=> Dextrin + Maltose (R02112, EC 3.2.1.1). Catalysed by alpha-amylase: 106710076, 106710084, Amy (106710095), 106713630.
  Maltose => D-Glucose. Maltose + H2O <=> 2 D-Glucose (R00028, EC 3.2.1.20). Catalysed by alpha-glucosidase: 106712807, 106718836, 106718837, 106718838, 106718840; lysosomal alpha-glucosidase: 106718904.
  Maltodextrin => Maltose. Maltodextrin + H2O <=> Maltose (R11262, EC 3.2.1.1). Catalysed by alpha-amylase: 106710076, 106710084, Amy, 106713630.
  Sucrose => D-Glucose + D-Fructose. Sucrose + H2O <=> D-Fructose + D-Glucose (R00801, EC 3.2.1.20). Catalysed by alpha-glucosidase: 106712807, 106718836, 106718837, 106718838, 106718840; lysosomal alpha-glucosidase: 106718904.
  D-Fructose => D-Fructose 6-phosphate. ATP + D-Fructose <=> ADP + D-Fructose 6-phosphate (R00760, EC 2.7.1.1). Catalysed by hexokinase: 106707728, Hex-A.

Other genes on the map:
  Pgm2a (106719540): glucose 1,6-bisphosphate synthase [K15779; EC 5.4.2.2, 5.4.2.7]

Modules complete in this genome:
  Glycogen degradation, glycogen => glucose-6P (M00855)
